EMBL GEMs Stenotrophomonas panacihumi JCM 16536: Membrane Lipid Metabolism
Organism: Stenotrophomonas panacihumi JCM 16536
59 reactions and 31 genes.
The model file names no subsystems; reactions are grouped by the subsystem or pathway that their identifiers have in BiGG, VMH, KEGG or MetaCyc, so a group may be only a fragment of its pathway.

1. Acyl-CoA dehydrogenase (butanoyl-CoA), EC 1.3.99.3
   Butanoyl-CoA + FAD <=> Crotonoyl-CoA + FADH2  (cytosol)
   Genes: WP_057644303.1 or WP_057644380.1 or WP_057644585.1 or WP_057644996.1 or WP_057646246.1

2. 3-hydroxyacyl-CoA dehydratase (3-hydroxybutanoyl-CoA), EC 4.2.1.55
   (S)-3-Hydroxybutanoyl-CoA <=> Crotonoyl-CoA + H2O  (cytosol)
   Genes: WP_057644307.1 or WP_057644318.1 or WP_057645872.1

3. Acyl-CoA dehydrogenase (hexanoyl-CoA), EC 1.3.99.3
   FAD + Hexanoyl-CoA (n-C6:0CoA) <=> FADH2 + Trans-Hex-2-enoyl-CoA  (cytosol)
   Genes: WP_057644303.1 or WP_057644380.1 or WP_057644585.1 or WP_057644996.1 or WP_057646246.1

4. 3-hydroxyacyl-CoA dehydratase (3-hydroxyhexanoyl-CoA), EC 4.2.1.74
   (S)-3-Hydroxyhexanoyl-CoA <=> H2O + Trans-Hex-2-enoyl-CoA  (cytosol)
   Genes: WP_057644307.1 or WP_057644318.1 or WP_057645872.1

5. Acyl-CoA dehydrogenase (octanoyl-CoA), EC 1.3.99.3
   FAD + Octanoyl-CoA (n-C8:0CoA) <=> FADH2 + Trans-Oct-2-enoyl-CoA  (cytosol)
   Genes: WP_057644303.1 or WP_057644380.1 or WP_057644585.1 or WP_057644996.1

6. 3-hydroxyacyl-CoA dehydratase (3-hydroxyoctanoyl-CoA), EC 4.2.1.74
   (S)-3-Hydroxyoctanoyl-CoA <=> H2O + Trans-Oct-2-enoyl-CoA  (cytosol)
   Genes: WP_057644307.1 or WP_057644318.1 or WP_057645872.1

7. Acyl-CoA dehydrogenase (dodecanoyl-CoA), EC 1.3.99.3
   Dodecanoyl-CoA (n-C12:0CoA) + FAD => Trans-Dodec-2-enoyl-CoA + FADH2  (cytosol)
   Genes: WP_057644303.1 or WP_057644380.1 or WP_057644585.1 or WP_057644996.1

8. 3-hydroxyacyl-CoA dehydratase (3-hydroxydodecanoyl-CoA), EC 4.2.1.74
   (S)-3-Hydroxydodecanoyl-CoA <=> Trans-Dodec-2-enoyl-CoA + H2O  (cytosol)
   Genes: WP_057644307.1 or WP_057644318.1 or WP_057645872.1

9. Acyl-CoA dehydrogenase (tetradecanoyl-CoA), EC 1.3.99.3
   FAD + Tetradecanoyl-CoA (n-C14:0CoA) <=> FADH2 + Trans-Tetradec-2-enoyl-CoA  (cytosol)
   Genes: WP_057644303.1 or WP_057644380.1 or WP_057644585.1 or WP_057644996.1

10. 3-cis-2-trans-enoyl-CoA isomerase, EC 5.3.3.8
   Tetradecenoyl-CoA (n-C14:1CoA) <=> Trans-Tetradec-2-enoyl-CoA  (cytosol)
   Genes: WP_057644307.1 or WP_057644318.1 or WP_057645872.1 or WP_057647306.1

11. 3-hydroxyacyl-CoA dehydratase (3-hydroxytetradecanoyl-CoA), EC 4.2.1.74
   (S)-3-Hydroxytetradecanoyl-CoA <=> H2O + Trans-Tetradec-2-enoyl-CoA  (cytosol)
   Genes: WP_057644307.1 or WP_057644318.1 or WP_057645872.1

12. Acyl-CoA dehydrogenase (octadecanoyl-CoA)
   FAD + Stearoyl-CoA (n-C18:0CoA) <=> FADH2 + Trans-Octadec-2-enoyl-CoA  (cytosol)
   Genes: WP_057644303.1 or WP_057644380.1 or WP_057644585.1 or WP_057644996.1

13. 3-cis-2-trans-enoyl-CoA isomerase, EC 5.3.3.8
   Octadecenoyl-CoA (n-C18:1CoA) <=> Trans-Octadec-2-enoyl-CoA  (cytosol)
   Genes: WP_057644307.1 or WP_057644318.1 or WP_057645872.1 or WP_057647306.1

14. 3-hydroxyacyl-CoA dehydratase (3-hydroxyoctadecanoyl-CoA), EC 4.2.1.134
   (S)-3-Hydroxyoctadecanoyl-CoA <=> H2O + Trans-Octadec-2-enoyl-CoA  (cytosol)
   Genes: WP_057644307.1 or WP_057644318.1 or WP_057645872.1

15. 3-cis-2-trans-enoyl-CoA isomerase, EC 5.3.3.8
   Hexadecenoyl-CoA (n-C16:1CoA) <=> Trans-Hexadec-2-enoyl-CoA  (cytosol)
   Genes: WP_057644307.1 or WP_057644318.1 or WP_057645872.1 or WP_057647306.1

16. Acyl-CoA dehydrogenase (hexadecanoyl-CoA), EC 1.3.99.3
   FAD + Palmitoyl-CoA (n-C16:0CoA) <=> FADH2 + Trans-Hexadec-2-enoyl-CoA  (cytosol)
   Genes: WP_057644303.1 or WP_057644380.1 or WP_057644585.1 or WP_057644996.1

17. 3-hydroxyacyl-CoA dehydratase (3-hydroxyhexadecanoyl-CoA), EC 4.2.1.74
   (S)-3-Hydroxyhexadecanoyl-CoA <=> H2O + Trans-Hexadec-2-enoyl-CoA  (cytosol)
   Genes: WP_057644307.1 or WP_057644318.1 or WP_057645872.1

18. Acetyl-CoA C-acetyltransferase, EC 2.3.1.9
   2 Acetyl-CoA <=> Acetoacetyl-CoA + CoA  (cytosol)
   Genes: WP_057644040.1 or WP_057644386.1 or WP_057646644.1

19. 3-hydroxyacyl-CoA dehydrogenase (acetoacetyl-CoA), EC 1.1.1.35
   Acetoacetyl-CoA + H+ + NADH <=> (S)-3-Hydroxybutanoyl-CoA + NAD+  (cytosol)
   Genes: WP_057644318.1

20. 3-hydroxyacyl-CoA dehydrogenase (acetoacetyl-CoA), EC 1.1.1.35
   (S)-3-Hydroxybutanoyl-CoA + NAD+ => Acetoacetyl-CoA + H+ + NADH  (cytosol)
   Genes: WP_057644318.1 or WP_057647306.1 or WP_057647592.1

21. 3-ketoacyl-CoA thiolase, EC 2.3.1.9
   Acetoacetyl-CoA + CoA => 2 Acetyl-CoA  (cytosol)
   Genes: WP_057644040.1 or WP_057644386.1

22. Acetyl-CoA C-acyltransferase (butanoyl-CoA) (r), EC 2.3.1.9
   Acetyl-CoA + Butanoyl-CoA <=> 3-Oxohexanoyl-CoA + CoA  (cytosol)
   Genes: WP_057644040.1 or WP_057644386.1 or WP_057646644.1

23. 3-hydroxyacyl-CoA dehydrogenase (3-oxohexanoyl-CoA), EC 1.1.1.35
   3-Oxohexanoyl-CoA + H+ + NADH <=> (S)-3-Hydroxyhexanoyl-CoA + NAD+  (cytosol)
   Genes: WP_057644318.1 or WP_057646646.1

24. 3-hydroxyacyl-CoA dehydrogenase (3-oxohexanoyl-CoA), EC 1.1.1.35
   (S)-3-Hydroxyhexanoyl-CoA + NAD+ => 3-Oxohexanoyl-CoA + H+ + NADH  (cytosol)
   Genes: WP_057644318.1 or WP_057647306.1 or WP_057647592.1

25. Acetyl-CoA C-acyltransferase (hexanoyl-CoA) (r), EC 2.3.1.9
   Acetyl-CoA + Hexanoyl-CoA (n-C6:0CoA) <=> 3-Oxooctanoyl-CoA + CoA  (cytosol)
   Genes: WP_057644040.1 or WP_057644386.1 or WP_057646644.1

26. 3-hydroxyacyl-CoA dehydrogenase (3-oxooctanoyl-CoA), EC 1.1.1.35
   3-Oxooctanoyl-CoA + H+ + NADH <=> (S)-3-Hydroxyoctanoyl-CoA + NAD+  (cytosol)
   Genes: WP_057644318.1 or WP_057646646.1

27. 3-hydroxyacyl-CoA dehydrogenase (3-oxooctanoyl-CoA), EC 1.1.1.35
   (S)-3-Hydroxyoctanoyl-CoA + NAD+ => 3-Oxooctanoyl-CoA + H+ + NADH  (cytosol)
   Genes: WP_057644318.1 or WP_057647306.1 or WP_057647592.1

28. Acetyl-CoA C-acyltransferase (octanoyl-CoA) (r), EC 2.3.1.9
   Acetyl-CoA + Octanoyl-CoA (n-C8:0CoA) <=> 3-Oxodecanoyl-CoA + CoA  (cytosol)
   Genes: WP_057644040.1 or WP_057644386.1 or WP_057646644.1

29. 3-hydroxyacyl-CoA dehydrogenase (3-oxodecanoyl-CoA), EC 1.1.1.35
   3-Oxodecanoyl-CoA + H+ + NADH <=> (S)-3-Hydroxydecanoyl-CoA + NAD+  (cytosol)
   Genes: WP_057644318.1 or WP_057646646.1

30. 3-hydroxyacyl-CoA dehydratase (3-hydroxydecanoyl-CoA), EC 4.2.1.74
   (S)-3-Hydroxydecanoyl-CoA <=> Trans-Dec-2-enoyl-CoA + H2O  (cytosol)
   Genes: WP_057644307.1 or WP_057644318.1 or WP_057645872.1

31. Acyl-CoA dehydrogenase (decanoyl-CoA), EC 1.3.99.3
   Decanoyl-CoA (n-C10:0CoA) + FAD <=> Trans-Dec-2-enoyl-CoA + FADH2  (cytosol)
   Genes: WP_057644303.1 or WP_057644380.1 or WP_057644585.1 or WP_057644996.1

32. 3-hydroxyacyl-CoA dehydrogenase (3-oxodecanoyl-CoA), EC 1.1.1.35
   (S)-3-Hydroxydecanoyl-CoA + NAD+ => 3-Oxodecanoyl-CoA + H+ + NADH  (cytosol)
   Genes: WP_057644318.1 or WP_057647306.1 or WP_057647592.1

33. Acetyl-CoA C-acyltransferase (dodecanoyl-CoA) (r), EC 2.3.1.9
   Acetyl-CoA + Dodecanoyl-CoA (n-C12:0CoA) <=> 3-Oxotetradecanoyl-CoA + CoA  (cytosol)
   Genes: WP_057644040.1 or WP_057644386.1 or WP_057646644.1

34. 3-hydroxyacyl-CoA dehydrogenase (3-oxotetradecanoyl-CoA), EC 1.1.1.35
   3-Oxotetradecanoyl-CoA + H+ + NADH <=> (S)-3-Hydroxytetradecanoyl-CoA + NAD+  (cytosol)
   Genes: WP_057644318.1 or WP_057646646.1

35. 3-hydroxyacyl-CoA dehydrogenase (3-oxotetradecanoyl-CoA), EC 1.1.1.35
   (S)-3-Hydroxytetradecanoyl-CoA + NAD+ => 3-Oxotetradecanoyl-CoA + H+ + NADH  (cytosol)
   Genes: WP_057644318.1 or WP_057647306.1 or WP_057647592.1

36. Acetyl-CoA C-acyltransferase (tetradecanoyl-CoA) (r), EC 2.3.1.9
   Acetyl-CoA + Tetradecanoyl-CoA (n-C14:0CoA) <=> 3-Oxohexadecanoyl-CoA + CoA  (cytosol)
   Genes: WP_057644040.1 or WP_057644386.1 or WP_057646644.1

37. 3-hydroxyacyl-CoA dehydrogenase (3-oxohexadecanoyl-CoA), EC 1.1.1.35
   3-Oxohexadecanoyl-CoA + H+ + NADH <=> (S)-3-Hydroxyhexadecanoyl-CoA + NAD+  (cytosol)
   Genes: WP_057644318.1 or WP_057646646.1

38. 3-hydroxyacyl-CoA dehydrogenase (3-oxohexadecanoyl-CoA), EC 1.1.1.35
   (S)-3-Hydroxyhexadecanoyl-CoA + NAD+ => 3-Oxohexadecanoyl-CoA + H+ + NADH  (cytosol)
   Genes: WP_057644318.1 or WP_057647306.1 or WP_057647592.1

39. Acetyl-CoA acyltransferase (hexadecanoyl-CoA), (r)
   3-Oxooctadecanoyl-CoA + CoA <=> Acetyl-CoA + Palmitoyl-CoA (n-C16:0CoA)  (cytosol)
   Genes: WP_057644040.1 or WP_057644386.1

40. Acetyl-CoA carboxylase, EC 6.4.1.2
   Acetyl-CoA + ATP + Bicarbonate => ADP + H+ + Malonyl-CoA + Phosphate  (cytosol)
   Genes: WP_057646114.1 and WP_057646172.1 and WP_057646173.1 and WP_057648274.1

41. Malonyl-CoA-ACP transacylase, EC 2.3.1.86
   Acyl carrier protein + Malonyl-CoA <=> CoA + Malonyl-[acyl-carrier protein]  (cytosol)
   Genes: WP_057642642.1 or (WP_046981398.1 and WP_057642642.1)

42. Fatty acid biosynthesis (n-C12:0)
   Acetoacetyl-ACP + 14 H+ + 4 Malonyl-[acyl-carrier protein] + 10 NADPH => 4 Acyl carrier protein + 4 CO2 + Dodecanoyl-ACP (n-C12:0ACP) + 5 H2O + 10 NADP+  (cytosol)
   Genes: (WP_057642646.1 and WP_057642649.1 and WP_057646334.1 and WP_057648497.1) or (WP_057642646.1 and WP_057642649.1 and WP_057648257.1 and WP_057648497.1) or (WP_057642646.1 and WP_057646334.1 and WP_057646335.1 and WP_057648497.1) or (WP_057642646.1 and WP_057646335.1 and WP_057648257.1 and WP_057648497.1)

43. Acetyl-CoA ACP transacylase, EC 2.3.1.86
   Acyl carrier protein + Acetyl-CoA <=> Acetyl-ACP + CoA  (cytosol)
   Genes: WP_057642636.1 or WP_057642649.1 or WP_057645845.1 or WP_057646335.1 or WP_081418044.1 or (WP_046981398.1 and WP_057642636.1)

44. Beta-ketoacyl-ACP synthase, EC 2.3.1.86
   Acetyl-ACP + H+ + Malonyl-[acyl-carrier protein] => Acyl carrier protein + Acetoacetyl-ACP + CO2  (cytosol)
   Genes: WP_057642636.1 or WP_057642649.1 or WP_057645404.1 or WP_057645845.1 or WP_057646335.1 or WP_081418044.1

45. Fatty acid biosynthesis (n-C14:0)
   Acetoacetyl-ACP + 17 H+ + 5 Malonyl-[acyl-carrier protein] + 12 NADPH => 5 Acyl carrier protein + 5 CO2 + 6 H2O + Myristoyl-ACP (n-C14:0ACP) + 12 NADP+  (cytosol)
   Genes: (WP_057642646.1 and WP_057642649.1 and WP_057646334.1 and WP_057648497.1) or (WP_057642646.1 and WP_057642649.1 and WP_057648257.1 and WP_057648497.1) or (WP_057642646.1 and WP_057646334.1 and WP_057646335.1 and WP_057648497.1) or (WP_057642646.1 and WP_057646335.1 and WP_057648257.1 and WP_057648497.1)

46. Fatty acid biosynthesis (n-C14:1)
   Acetoacetyl-ACP + 16 H+ + 5 Malonyl-[acyl-carrier protein] + 11 NADPH => 5 Acyl carrier protein + 5 CO2 + 6 H2O + 11 NADP+ + Cis-tetradec-7-enoyl-[acyl-carrier protein] (n-C14:1)  (cytosol)
   Genes: WP_057642646.1 and WP_057646334.1 and WP_057646335.1 and WP_057648257.1 and WP_057648497.1

47. Fatty acid biosynthesis (n-C16:0)
   Acetoacetyl-ACP + 20 H+ + 6 Malonyl-[acyl-carrier protein] + 14 NADPH => 6 Acyl carrier protein + 6 CO2 + 7 H2O + 14 NADP+ + Palmitoyl-ACP (n-C16:0ACP)  (cytosol)
   Genes: (WP_057642646.1 and WP_057642649.1 and WP_057646334.1 and WP_057648497.1) or (WP_057642646.1 and WP_057642649.1 and WP_057648257.1 and WP_057648497.1) or (WP_057642646.1 and WP_057646334.1 and WP_057646335.1 and WP_057648497.1) or (WP_057642646.1 and WP_057646335.1 and WP_057648257.1 and WP_057648497.1)

48. Fatty acid biosynthesis (n-C16:1)
   Acetoacetyl-ACP + 19 H+ + 6 Malonyl-[acyl-carrier protein] + 13 NADPH => 6 Acyl carrier protein + 6 CO2 + 7 H2O + Cis-hexadec-9-enoyl-[acyl-carrier protein] (n-C16:1) + 13 NADP+  (cytosol)
   Genes: WP_057642646.1 and WP_057646334.1 and WP_057646335.1 and WP_057648257.1 and WP_057648497.1

49. Fatty acid biosynthesis (n-C18:1)
   Acetoacetyl-ACP + 22 H+ + 7 Malonyl-[acyl-carrier protein] + 15 NADPH => 7 Acyl carrier protein + 7 CO2 + 8 H2O + 15 NADP+ + Cis-octadec-11-enoyl-[acyl-carrier protein] (n-C18:1)  (cytosol)
   Genes: WP_057642646.1 and WP_057642649.1 and WP_057646334.1 and WP_057646335.1 and WP_057648257.1 and WP_057648497.1

50. 3-hydroxy-myristoyl-ACP synthesis
   Dodecanoyl-ACP (n-C12:0ACP) + 2 H+ + Malonyl-[acyl-carrier protein] + NADPH => (R)-3-Hydroxytetradecanoyl-[acyl-carrier protein] + Acyl carrier protein + CO2 + NADP+  (cytosol)
   Genes: (WP_057642646.1 and WP_057642649.1) or (WP_057642646.1 and WP_057646335.1)

51. Beta-ketoacyl-ACP synthase (2), EC 2.3.1.180
   Acetyl-CoA + H+ + Malonyl-[acyl-carrier protein] => Acetoacetyl-ACP + CO2 + CoA  (cytosol)
   Genes: WP_057642636.1 or WP_057642649.1 or WP_057645845.1 or WP_081418044.1

52. Malonyl-ACP decarboxylase, EC 4.1.1.87
   H+ + Malonyl-[acyl-carrier protein] => Acetyl-ACP + CO2  (cytosol)
   Genes: WP_057642636.1 or WP_057642649.1 or WP_057645404.1 or WP_057645845.1 or WP_057646335.1 or WP_081418044.1

53. Acetyl-CoA C-acyltransferase (decanoyl-CoA) (r), EC 2.3.1.9
   3-Oxododecanoyl-CoA + CoA => Acetyl-CoA + Decanoyl-CoA (n-C10:0CoA)  (cytosol)
   Genes: WP_057644040.1 or WP_057644386.1 or WP_057646644.1

54. CDP-Diacylglycerol pyrophostatase (Ecoli)
   H2O + 0.02 CDPdiacylglycerol (E coli) => CMP + 2 H+ + 0.02 Phosphatidate (E.coli)  (cytosol)

55. CDP-Diacylglycerol synthetase (Ecoli)
   CTP + H+ + 0.02 Phosphatidate (E.coli) <=> Diphosphate + 0.02 CDPdiacylglycerol (E coli)  (cytosol)
   Genes: WP_057649315.1

56. 3-hydroxyacyl-CoA dehydrogenase (3-oxododecanoyl-CoA), EC 1.1.1.35
   3-Oxododecanoyl-CoA + H+ + NADH <=> (S)-3-Hydroxydodecanoyl-CoA + NAD+  (cytosol)
   Genes: WP_057644318.1 or WP_057646646.1

57. 3-hydroxyacyl-CoA dehydrogenase (3-oxododecanoyl-CoA), EC 1.1.1.35
   (S)-3-Hydroxydodecanoyl-CoA + NAD+ => 3-Oxododecanoyl-CoA + H+ + NADH  (cytosol)
   Genes: WP_057644318.1 or WP_057647306.1 or WP_057647592.1

58. 3-hydroxyacyl-CoA dehydrogenase (3-oxooctadecanoyl-CoA), peroxisomal, EC 1.1.1.35
   3-Oxooctadecanoyl-CoA + H+ + NADH <=> (S)-3-Hydroxyoctadecanoyl-CoA + NAD+  (cytosol)
   Genes: WP_057644318.1

59. 3-hydroxyacyl-CoA dehydrogenase (3-oxooctadecanoyl-CoA), EC 1.1.1.35
   (S)-3-Hydroxyoctadecanoyl-CoA + NAD+ => 3-Oxooctadecanoyl-CoA + H+ + NADH  (cytosol)
   Genes: WP_057644318.1 or WP_057647306.1

Genes: WP_057644040.1, WP_057644386.1, WP_057646644.1, WP_057646114.1, WP_057646172.1, WP_057646173.1, WP_057648274.1, WP_057644303.1, WP_057644380.1, WP_057644585.1, WP_057644996.1, WP_057646246.1, WP_057642636.1, WP_057642649.1, WP_057645845.1, WP_057646335.1, WP_081418044.1, WP_046981398.1, WP_057642646.1, WP_057646334.1, WP_057648497.1, WP_057648257.1, WP_057644307.1, WP_057644318.1, WP_057645872.1, WP_057647306.1, WP_057649315.1, WP_057647592.1, WP_057646646.1, WP_057645404.1, WP_057642642.1